MapMan bin: Solute transport > primary active transport > ABC superfamily > ABC2 family > subfamily ABCA transporter
Species: Trifolium pratense
Database: MapMan bin assignment (PLAZA 5.0)
Identifier: 24.1.3.2.1
Parent bin: Solute transport > primary active transport > ABC superfamily > ABC2 family

Genes assigned to this bin (7):
TPR.G27377, TPR.G34733, TPR.G2239, TPR.G34739, TPR.G27372, TPR.G27374, TPR.G3701
